A KEGG organism pathway
Organism: Acinetobacter lactucae (Prokaryotes > Bacteria > other Gammaproteobacteria > Acinetobacter)
Projected from a reference pathway through KEGG orthologs, so not all of it need apply to this organism.

[Reactions]
Urea => CO2. Urea + H2O <=> CO2 + 2 Ammonia (R00131, EC 3.5.1.5). Catalysed by urease subunit alpha: OTEC02_13810; urease subunit beta: OTEC02_13815; urease subunit gamma: OTEC02_13820.
Urea => Urea-1-carboxylate. ATP + Urea + HCO3- <=> ADP + Orthophosphate + Urea-1-carboxylate (R00774, EC 6.3.4.6). Catalysed by urea/guanidine carboxylase: OTEC02_11990.
Urea-1-carboxylate => CO2. Urea-1-carboxylate + H2O <=> 2 CO2 + 2 Ammonia (R00005, EC 3.5.1.54). Catalysed by allophanate hydrolase: OTEC02_11965.
Urea => HCO3-. Urea + 2 H2O <=> HCO3- + 2 Ammonia (R13420, EC 3.5.1.5). Catalysed by urease subunit alpha: OTEC02_13810; urease subunit beta: OTEC02_13815; urease subunit gamma: OTEC02_13820.
ATP + Guanidine + HCO3- <=> ADP + Orthophosphate + Carboxyguanidine (R13626, EC 6.3.4.26). Catalysed by urea/guanidine carboxylase: OTEC02_11990.
Carboxyguanidine + H2O <=> Urea-1-carboxylate + Ammonia (R13628, EC 3.5.1.140). Catalysed by carboxyguanidine deiminase: OTEC02_12000; carboxyguanidine deiminase: OTEC02_11995.

The pathway described above: Atrazine degradation - Acinetobacter lactucae
KEGG pathway alc00791
Class: Metabolism > Xenobiotics biodegradation and metabolism
